A KEGG organism pathway
Organism: Xiphophorus maculatus (southern platyfish) (Eukaryotes > Animals > Fishes > other Teleostei)
Genes are placed on KEGG's reference pathway by orthology. The organism may not use every step.

## Reaction sequence 1
1) Acetyl-[acyl-carrier protein] + Malonyl-[acyl-carrier protein] => Acetoacetyl-[acp]. Acetyl-[acyl-carrier protein] + Malonyl-[acyl-carrier protein] <=> Acetoacetyl-[acp] + CO2 + Acyl-carrier protein (R04355, EC 2.3.1.179, 2.3.1.85). Catalysed by fatty acid synthase, animal type: fasn (102232393); 3-oxoacyl-[acyl-carrier-protein] synthase II: oxsm (102234112).
2) Acetoacetyl-[acp] <=> (3R)-3-Hydroxybutanoyl-[acyl-carrier protein]. (3R)-3-Hydroxybutanoyl-[acyl-carrier protein] + NADP+ <=> Acetoacetyl-[acp] + NADPH + H+ (R04533, EC 2.3.1.85, 1.1.1.-). Catalysed by fatty acid synthase, animal type: fasn; carbonyl reductase 4 / 3-oxoacyl-[acyl-carrier protein] reductase beta subunit: cbr4 (102227629).
3) (3R)-3-Hydroxybutanoyl-[acyl-carrier protein] <=> But-2-enoyl-[acyl-carrier protein]. (3R)-3-Hydroxybutanoyl-[acyl-carrier protein] <=> But-2-enoyl-[acyl-carrier protein] + H2O (R04428, EC 2.3.1.85, 4.2.1.-). Catalysed by fatty acid synthase, animal type: fasn; 3-hydroxyacyl-thioester dehydratase, animal type: 111605755.
4) But-2-enoyl-[acyl-carrier protein] <=> Butyryl-[acp]. Butyryl-[acp] + NADP+ <=> But-2-enoyl-[acyl-carrier protein] + NADPH + H+ (R04430, EC 2.3.1.85, 1.3.1.-). Catalysed by fatty acid synthase, animal type: fasn; mitochondrial enoyl-[acyl-carrier protein] reductase / trans-2-enoyl-CoA reductase: mecr (102230177).
5) Butyryl-[acp] + Malonyl-[acyl-carrier protein] => 3-Oxohexanoyl-[acp]. Butyryl-[acp] + Malonyl-[acyl-carrier protein] <=> 3-Oxohexanoyl-[acp] + CO2 + Acyl-carrier protein (R04952, EC 2.3.1.179, 2.3.1.85). Catalysed by fatty acid synthase, animal type: fasn; 3-oxoacyl-[acyl-carrier-protein] synthase II: oxsm.
6) 3-Oxohexanoyl-[acp] <=> (3R)-3-Hydroxyhexanoyl-[acyl-carrier protein]. (3R)-3-Hydroxyhexanoyl-[acyl-carrier protein] + NADP+ <=> 3-Oxohexanoyl-[acp] + NADPH + H+ (R04953, EC 2.3.1.85, 1.1.1.-). Catalysed by fatty acid synthase, animal type: fasn; carbonyl reductase 4 / 3-oxoacyl-[acyl-carrier protein] reductase beta subunit: cbr4.
7) (3R)-3-Hydroxyhexanoyl-[acyl-carrier protein] <=> trans-Hex-2-enoyl-[acp]. (3R)-3-Hydroxyhexanoyl-[acyl-carrier protein] <=> trans-Hex-2-enoyl-[acp] + H2O (R04954, EC 2.3.1.85, 4.2.1.-). Catalysed by fatty acid synthase, animal type: fasn; 3-hydroxyacyl-thioester dehydratase, animal type: 111605755.
8) trans-Hex-2-enoyl-[acp] <=> Hexanoyl-[acp]. Hexanoyl-[acp] + NADP+ <=> trans-Hex-2-enoyl-[acp] + NADPH + H+ (R04956, EC 2.3.1.85, 1.3.1.-). Catalysed by fatty acid synthase, animal type: fasn; mitochondrial enoyl-[acyl-carrier protein] reductase / trans-2-enoyl-CoA reductase: mecr.
9) Hexanoyl-[acp] + Malonyl-[acyl-carrier protein] => 3-Oxooctanoyl-[acp]. Hexanoyl-[acp] + Malonyl-[acyl-carrier protein] <=> 3-Oxooctanoyl-[acp] + CO2 + Acyl-carrier protein (R04957, EC 2.3.1.179, 2.3.1.85). Catalysed by fatty acid synthase, animal type: fasn; 3-oxoacyl-[acyl-carrier-protein] synthase II: oxsm.
10) 3-Oxooctanoyl-[acp] <=> (3R)-3-Hydroxyoctanoyl-[acyl-carrier protein]. (3R)-3-Hydroxyoctanoyl-[acyl-carrier protein] + NADP+ <=> 3-Oxooctanoyl-[acp] + NADPH + H+ (R04536, EC 2.3.1.85, 1.1.1.-). Catalysed by fatty acid synthase, animal type: fasn; carbonyl reductase 4 / 3-oxoacyl-[acyl-carrier protein] reductase beta subunit: cbr4.
11) (3R)-3-Hydroxyoctanoyl-[acyl-carrier protein] <=> trans-Oct-2-enoyl-[acp]. (3R)-3-Hydroxyoctanoyl-[acyl-carrier protein] <=> trans-Oct-2-enoyl-[acp] + H2O (R04537, EC 2.3.1.85, 4.2.1.-). Catalysed by fatty acid synthase, animal type: fasn; 3-hydroxyacyl-thioester dehydratase, animal type: 111605755.
12) trans-Oct-2-enoyl-[acp] <=> Octanoyl-[acp]. Octanoyl-[acp] + NADP+ <=> trans-Oct-2-enoyl-[acp] + NADPH + H+ (R04959, EC 2.3.1.85, 1.3.1.-). Catalysed by fatty acid synthase, animal type: fasn; mitochondrial enoyl-[acyl-carrier protein] reductase / trans-2-enoyl-CoA reductase: mecr.
13) Octanoyl-[acp] + Malonyl-[acyl-carrier protein] => 3-Oxodecanoyl-[acp]. Octanoyl-[acp] + Malonyl-[acyl-carrier protein] <=> 3-Oxodecanoyl-[acp] + CO2 + Acyl-carrier protein (R04960, EC 2.3.1.179, 2.3.1.85). Catalysed by fatty acid synthase, animal type: fasn; 3-oxoacyl-[acyl-carrier-protein] synthase II: oxsm.
14) 3-Oxodecanoyl-[acp] <=> (3R)-3-Hydroxydecanoyl-[acyl-carrier protein]. (3R)-3-Hydroxydecanoyl-[acyl-carrier protein] + NADP+ <=> 3-Oxodecanoyl-[acp] + NADPH (R04534, EC 2.3.1.85, 1.1.1.-). Catalysed by fatty acid synthase, animal type: fasn; carbonyl reductase 4 / 3-oxoacyl-[acyl-carrier protein] reductase beta subunit: cbr4.
15) (3R)-3-Hydroxydecanoyl-[acyl-carrier protein] <=> trans-Dec-2-enoyl-[acp]. (3R)-3-Hydroxydecanoyl-[acyl-carrier protein] <=> trans-Dec-2-enoyl-[acp] + H2O (R04535, EC 2.3.1.85, 4.2.1.-). Catalysed by fatty acid synthase, animal type: fasn; 3-hydroxyacyl-thioester dehydratase, animal type: 111605755.
16) trans-Dec-2-enoyl-[acp] <=> Decanoyl-[acp]. Decanoyl-[acp] + NADP+ <=> trans-Dec-2-enoyl-[acp] + NADPH + H+ (R04962, EC 2.3.1.85, 1.3.1.-). Catalysed by fatty acid synthase, animal type: fasn; mitochondrial enoyl-[acyl-carrier protein] reductase / trans-2-enoyl-CoA reductase: mecr.
17) Decanoyl-[acp] + Malonyl-[acyl-carrier protein] => 3-Oxododecanoyl-[acp]. Decanoyl-[acp] + Malonyl-[acyl-carrier protein] <=> 3-Oxododecanoyl-[acp] + CO2 + Acyl-carrier protein (R04963, EC 2.3.1.179, 2.3.1.85). Catalysed by fatty acid synthase, animal type: fasn; 3-oxoacyl-[acyl-carrier-protein] synthase II: oxsm.
18) 3-Oxododecanoyl-[acp] <=> (3R)-3-Hydroxydodecanoyl-[acyl-carrier protein]. (3R)-3-Hydroxydodecanoyl-[acyl-carrier protein] + NADP+ <=> 3-Oxododecanoyl-[acp] + NADPH + H+ (R04964, EC 2.3.1.85, 1.1.1.-). Catalysed by fatty acid synthase, animal type: fasn; carbonyl reductase 4 / 3-oxoacyl-[acyl-carrier protein] reductase beta subunit: cbr4.
19) (3R)-3-Hydroxydodecanoyl-[acyl-carrier protein] <=> trans-Dodec-2-enoyl-[acp]. (3R)-3-Hydroxydodecanoyl-[acyl-carrier protein] <=> trans-Dodec-2-enoyl-[acp] + H2O (R04965, EC 2.3.1.85, 4.2.1.-). Catalysed by fatty acid synthase, animal type: fasn; 3-hydroxyacyl-thioester dehydratase, animal type: 111605755.
20) trans-Dodec-2-enoyl-[acp] <=> Dodecanoyl-[acyl-carrier protein]. Dodecanoyl-[acyl-carrier protein] + NADP+ <=> trans-Dodec-2-enoyl-[acp] + NADPH + H+ (R04725, EC 2.3.1.85, 1.3.1.-). Catalysed by fatty acid synthase, animal type: fasn; mitochondrial enoyl-[acyl-carrier protein] reductase / trans-2-enoyl-CoA reductase: mecr.
21) Dodecanoyl-[acyl-carrier protein] + Malonyl-[acyl-carrier protein] => 3-Oxotetradecanoyl-[acp]. Dodecanoyl-[acyl-carrier protein] + Malonyl-[acyl-carrier protein] <=> 3-Oxotetradecanoyl-[acp] + CO2 + Acyl-carrier protein (R04726, EC 2.3.1.179, 2.3.1.85). Catalysed by fatty acid synthase, animal type: fasn; 3-oxoacyl-[acyl-carrier-protein] synthase II: oxsm.
22) 3-Oxotetradecanoyl-[acp] <=> (3R)-3-Hydroxytetradecanoyl-[acyl-carrier protein]. (3R)-3-Hydroxytetradecanoyl-[acyl-carrier protein] + NADP+ <=> 3-Oxotetradecanoyl-[acp] + NADPH + H+ (R04566, EC 2.3.1.85, 1.1.1.-). Catalysed by fatty acid synthase, animal type: fasn; carbonyl reductase 4 / 3-oxoacyl-[acyl-carrier protein] reductase beta subunit: cbr4.
23) (3R)-3-Hydroxytetradecanoyl-[acyl-carrier protein] <=> trans-Tetradec-2-enoyl-[acp]. (3R)-3-Hydroxytetradecanoyl-[acyl-carrier protein] <=> trans-Tetradec-2-enoyl-[acp] + H2O (R04568, EC 2.3.1.85, 4.2.1.-). Catalysed by fatty acid synthase, animal type: fasn; 3-hydroxyacyl-thioester dehydratase, animal type: 111605755.
24) trans-Tetradec-2-enoyl-[acp] <=> Tetradecanoyl-[acp]. Tetradecanoyl-[acp] + NADP+ <=> trans-Tetradec-2-enoyl-[acp] + NADPH + H+ (R04967, EC 2.3.1.85, 1.3.1.-). Catalysed by fatty acid synthase, animal type: fasn; mitochondrial enoyl-[acyl-carrier protein] reductase / trans-2-enoyl-CoA reductase: mecr.
25) Tetradecanoyl-[acp] + Malonyl-[acyl-carrier protein] => 3-Oxohexadecanoyl-[acp]. Tetradecanoyl-[acp] + Malonyl-[acyl-carrier protein] <=> 3-Oxohexadecanoyl-[acp] + CO2 + Acyl-carrier protein (R04968, EC 2.3.1.179, 2.3.1.85). Catalysed by fatty acid synthase, animal type: fasn; 3-oxoacyl-[acyl-carrier-protein] synthase II: oxsm.
26) 3-Oxohexadecanoyl-[acp] <=> (3R)-3-Hydroxypalmitoyl-[acyl-carrier protein]. (3R)-3-Hydroxypalmitoyl-[acyl-carrier protein] + NADP+ <=> 3-Oxohexadecanoyl-[acp] + NADPH + H+ (R04543, EC 2.3.1.85, 1.1.1.-). Catalysed by fatty acid synthase, animal type: fasn; carbonyl reductase 4 / 3-oxoacyl-[acyl-carrier protein] reductase beta subunit: cbr4.
27) (3R)-3-Hydroxypalmitoyl-[acyl-carrier protein] <=> trans-Hexadec-2-enoyl-[acp]. (3R)-3-Hydroxypalmitoyl-[acyl-carrier protein] <=> trans-Hexadec-2-enoyl-[acp] + H2O (R04544, EC 2.3.1.85, 4.2.1.-). Catalysed by fatty acid synthase, animal type: fasn; 3-hydroxyacyl-thioester dehydratase, animal type: 111605755.
28) trans-Hexadec-2-enoyl-[acp] <=> Hexadecanoyl-[acp]. Hexadecanoyl-[acp] + NADP+ <=> trans-Hexadec-2-enoyl-[acp] + NADPH + H+ (R04970, EC 2.3.1.85, 1.3.1.-). Catalysed by fatty acid synthase, animal type: fasn; mitochondrial enoyl-[acyl-carrier protein] reductase / trans-2-enoyl-CoA reductase: mecr.

## Reaction sequence 2
1) Acetyl-CoA <=> Malonyl-CoA. ATP + Acetyl-CoA + HCO3- <=> ADP + Orthophosphate + Malonyl-CoA (R00742, EC 6.4.1.2). Catalysed by acetyl-CoA carboxylase / biotin carboxylase 2: acacb (102217269); acetyl-CoA carboxylase / biotin carboxylase 1: acaca (102219234).
2) Malonyl-CoA => Malonyl-[acyl-carrier protein]. Malonyl-CoA + Acyl-carrier protein <=> CoA + Malonyl-[acyl-carrier protein] (R01626, EC 2.3.1.39, 2.3.1.85). Catalysed by [acyl-carrier-protein] S-malonyltransferase: mcat (102236445); fatty acid synthase, animal type: fasn.
3) From the substrate of step 1: Acetyl-CoA => Acetyl-[acyl-carrier protein]. Acetyl-CoA + Acyl-carrier protein <=> CoA + Acetyl-[acyl-carrier protein] (R01624, EC 2.3.1.85). Catalysed by fatty acid synthase, animal type: fasn.
4) Acetyl-[acyl-carrier protein] + Malonyl-[acyl-carrier protein] => Acetoacetyl-[acp]. Reaction R04355 (fasn, oxsm), as in step 1 of reaction sequence 1.

## Further reactions
- Hexadecanoic acid => Palmitoyl-CoA. ATP + Hexadecanoic acid + CoA <=> AMP + Palmitoyl-CoA + Diphosphate (R01280, EC 6.2.1.3). Catalysed by long-chain-fatty-acid---CoA ligase: acsl2 (102218120), acsl6 (102219420), 102220814, acsl3a (102221393), acsl1a (102228381), acsl3b (102234334), acsl5 (102235268), acsl4a (102237722); long-chain-fatty-acid---CoA ligase: 102219561, acsbg2 (102229939).
- Acyl-[acyl-carrier protein] + Malonyl-[acyl-carrier protein] => 3-Oxoacyl-[acyl-carrier protein]. Acyl-[acyl-carrier protein] + Malonyl-[acyl-carrier protein] <=> 3-Oxoacyl-[acyl-carrier protein] + CO2 + Acyl-carrier protein (R02768, EC 2.3.1.179). Catalysed by 3-oxoacyl-[acyl-carrier-protein] synthase II: oxsm.
- 3-Oxoacyl-[acyl-carrier protein] <=> (3R)-3-Hydroxyacyl-[acyl-carrier protein]. (3R)-3-Hydroxyacyl-[acyl-carrier protein] + NADP+ <=> 3-Oxoacyl-[acyl-carrier protein] + NADPH + H+ (R02767, EC 1.1.1.-). Catalysed by carbonyl reductase 4 / 3-oxoacyl-[acyl-carrier protein] reductase beta subunit: cbr4.
- (3R)-3-Hydroxyacyl-[acyl-carrier protein] <=> trans-2,3-Dehydroacyl-[acyl-carrier protein]. (3R)-3-Hydroxyacyl-[acyl-carrier protein] <=> trans-2,3-Dehydroacyl-[acyl-carrier protein] + H2O (R10208, EC 4.2.1.-). Catalysed by 3-hydroxyacyl-thioester dehydratase, animal type: 111605755.
- trans-2,3-Dehydroacyl-[acyl-carrier protein] <=> Acyl-[acyl-carrier protein]. Acyl-[acyl-carrier protein] + NADP+ <=> trans-2,3-Dehydroacyl-[acyl-carrier protein] + NADPH + H+ (R01404, EC 1.3.1.-). Catalysed by fatty acid synthase, animal type: fasn; mitochondrial enoyl-[acyl-carrier protein] reductase / trans-2-enoyl-CoA reductase: mecr.
- Hexadecanoyl-[acp] + Malonyl-[acyl-carrier protein] => 3-Oxostearoyl-[acp]. Hexadecanoyl-[acp] + Malonyl-[acyl-carrier protein] <=> 3-Oxostearoyl-[acp] + Acyl-carrier protein + CO2 (R07762, EC 2.3.1.179). Catalysed by 3-oxoacyl-[acyl-carrier-protein] synthase II: oxsm.
- Octanoyl-[acp] => Octanoic acid. Octanoyl-[acp] + H2O <=> Acyl-carrier protein + Octanoic acid (R08157, EC 3.1.2.21). Catalysed by medium-chain acyl-[acyl-carrier-protein] hydrolase: olah (102216960).
- Decanoyl-[acp] => Decanoic acid. Decanoyl-[acp] + H2O <=> Acyl-carrier protein + Decanoic acid (R08158, EC 3.1.2.21). Catalysed by medium-chain acyl-[acyl-carrier-protein] hydrolase: olah.
- Dodecanoyl-[acyl-carrier protein] => Dodecanoic acid. Dodecanoyl-[acyl-carrier protein] + H2O <=> Acyl-carrier protein + Dodecanoic acid (R04014, EC 3.1.2.21). Catalysed by medium-chain acyl-[acyl-carrier-protein] hydrolase: olah.
- Tetradecanoyl-[acp] => Tetradecanoic acid. Tetradecanoyl-[acp] + H2O <=> Acyl-carrier protein + Tetradecanoic acid (R08159, EC 3.1.2.14). Catalysed by fatty acid synthase, animal type: fasn.
- Hexadecanoyl-[acp] => Hexadecanoic acid. Hexadecanoyl-[acp] + H2O <=> Acyl-carrier protein + Hexadecanoic acid (R01706, EC 2.3.1.85). Catalysed by fatty acid synthase, animal type: fasn.
- Malonyl-CoA + Acetyl-CoA => Long-chain fatty acid. Acetyl-CoA + n Malonyl-CoA + 2n NADPH + 2n H+ <=> Long-chain fatty acid + n CO2 + 2n NADP+ + (n+1) CoA + n H2O (R05188, EC 2.3.1.85). Catalysed by fatty acid synthase, animal type: fasn.
- Long-chain fatty acid => Long-chain acyl-CoA. ATP + Long-chain fatty acid + CoA <=> AMP + Diphosphate + Long-chain acyl-CoA (R00390, EC 6.2.1.3). Catalysed by long-chain-fatty-acid---CoA ligase: acsl2, acsl6, 102220814, acsl3a, acsl1a, acsl3b, acsl5, acsl4a; long-chain-fatty-acid---CoA ligase: 102219561, acsbg2.
- Malonate => Malonyl-CoA. ATP + Malonate + CoA <=> AMP + Diphosphate + Malonyl-CoA (R12300, EC 6.2.1.76, 6.2.1.-). Catalysed by malonyl-CoA/methylmalonyl-CoA synthetase: acsf3 (102230562).
- Long-chain acyl-[acyl-carrier protein] => Long-chain fatty acid. Long-chain acyl-[acyl-carrier protein] + H2O <=> Acyl-carrier protein + Long-chain fatty acid (R12329, EC 3.1.2.21). Catalysed by medium-chain acyl-[acyl-carrier-protein] hydrolase: olah.

## Other genes on the map
- hsd17b8 (102218211): estradiol 17-beta-dehydrogenase 8-like isoform X1 [K13370; EC 1.1.1.62, 1.1.1.239]

The pathway described above: Fatty acid biosynthesis - Xiphophorus maculatus (southern platyfish)
KEGG pathway xma00061
Class: Metabolism > Lipid metabolism

## Modules complete in this genome
- beta-Oxidation, acyl-CoA synthesis (M00086)
- Fatty acid biosynthesis, initiation (M00082)
- Fatty acid biosynthesis, elongation (M00083)
- Fatty acid biosynthesis in mitochondria, animals (M00873)
